# Protein homeostasis > ubiquitin-proteasome system > ubiquitin-fold protein conjugation > ubiquitin conjugation (ubiquitylation) > ubiquitin-ligase E3 activities

Organism: Sequoiadendron giganteum
Source: MapMan bin assignment (PLAZA 5.0)

Protein homeostasis > ubiquitin-proteasome system > ubiquitin-fold protein conjugation > ubiquitin conjugation (ubiquitylation) > ubiquitin-ligase E3 activities > HECT-type E3 ligase activities (12):
SEGI_10423, SEGI_11351, SEGI_11859, SEGI_13493, SEGI_16712, SEGI_17387, SEGI_19221, SEGI_21751, SEGI_22635, SEGI_25511, SEGI_31913, SEGI_35031

Protein homeostasis > ubiquitin-proteasome system > ubiquitin-fold protein conjugation > ubiquitin conjugation (ubiquitylation) > ubiquitin-ligase E3 activities > U-Box E3 ligase activities (43):
SEGI_34952, SEGI_20366, SEGI_36693, SEGI_40995, SEGI_06425, SEGI_31891, SEGI_12266, SEGI_17518, SEGI_34093, SEGI_12733, SEGI_05764, SEGI_19178, SEGI_31221, SEGI_01608, SEGI_07098, SEGI_04303, SEGI_39910, SEGI_02129, SEGI_22320, SEGI_32306, SEGI_36172, SEGI_13601, SEGI_09269, SEGI_04211, SEGI_41443,
SEGI_26081, SEGI_21367, SEGI_15571, SEGI_26064, SEGI_32789, SEGI_39447, SEGI_29128, SEGI_19938, SEGI_34272, SEGI_37740, SEGI_26941, SEGI_29821, SEGI_30157, SEGI_27013, SEGI_11364, SEGI_38402, SEGI_38683, SEGI_05429

Protein homeostasis > ubiquitin-proteasome system > ubiquitin-fold protein conjugation > ubiquitin conjugation (ubiquitylation) > ubiquitin-ligase E3 activities > RING-domain E3 ligase activities (101):
SEGI_25487, SEGI_31500, SEGI_27912, SEGI_10691, SEGI_39058, SEGI_06530, SEGI_28886, SEGI_26716, SEGI_00059, SEGI_35923, SEGI_07953, SEGI_09453, SEGI_40219, SEGI_35411, SEGI_15108, SEGI_01952, SEGI_32504, SEGI_34997, SEGI_01397, SEGI_17830, SEGI_40310, SEGI_09250, SEGI_28320, SEGI_05796, SEGI_10590,
SEGI_13835, SEGI_01980, SEGI_38620, SEGI_28500, SEGI_13345, SEGI_11316, SEGI_34519, SEGI_15742, SEGI_30162, SEGI_21297, SEGI_05883, SEGI_15435, SEGI_19724, SEGI_22670, SEGI_37915, SEGI_26713, SEGI_22057, SEGI_18460, SEGI_15866, SEGI_07648, SEGI_14037, SEGI_11328, SEGI_26750, SEGI_10078, SEGI_25482,
SEGI_41248, SEGI_25953, SEGI_12785, SEGI_33339, SEGI_28062, SEGI_24048, SEGI_06688, SEGI_20680, SEGI_02468, SEGI_32463, SEGI_06853, SEGI_31179, SEGI_16605, SEGI_14160, SEGI_05399, SEGI_24500, SEGI_10973, SEGI_26890, SEGI_15605, SEGI_28057, SEGI_25523, SEGI_40068, SEGI_13881, SEGI_28306, SEGI_35293,
SEGI_31032, SEGI_34973, SEGI_11785, SEGI_39169, SEGI_11263, SEGI_13845, SEGI_11041, SEGI_14485, SEGI_30088, SEGI_03379, SEGI_40214, SEGI_04771, SEGI_08991, SEGI_14364, SEGI_38113, SEGI_16938, SEGI_36205, SEGI_12767, SEGI_11214, SEGI_27623, SEGI_06271, SEGI_21372, SEGI_19833, SEGI_35697, SEGI_04144,
SEGI_09591

Protein homeostasis > ubiquitin-proteasome system > ubiquitin-fold protein conjugation > ubiquitin conjugation (ubiquitylation) > ubiquitin-ligase E3 activities > RBR-type E3 ligase activities (12):
SEGI_02546, SEGI_04563, SEGI_00984, SEGI_32408, SEGI_06296, SEGI_19814, SEGI_08812, SEGI_40920, SEGI_11922, SEGI_07561, SEGI_09138, SEGI_38593

Identifier: 19.2.2.1.4
Parent bin: Protein homeostasis > ubiquitin-proteasome system > ubiquitin-fold protein conjugation > ubiquitin conjugation (ubiquitylation)
Child terms with annotated genes: Protein homeostasis > ubiquitin-proteasome system > ubiquitin-fold protein conjugation > ubiquitin conjugation (ubiquitylation) > ubiquitin-ligase E3 activities > HECT-type E3 ligase activities (12); Protein homeostasis > ubiquitin-proteasome system > ubiquitin-fold protein conjugation > ubiquitin conjugation (ubiquitylation) > ubiquitin-ligase E3 activities > U-Box E3 ligase activities (43); Protein homeostasis > ubiquitin-proteasome system > ubiquitin-fold protein conjugation > ubiquitin conjugation (ubiquitylation) > ubiquitin-ligase E3 activities > RING-domain E3 ligase activities (101); Protein homeostasis > ubiquitin-proteasome system > ubiquitin-fold protein conjugation > ubiquitin conjugation (ubiquitylation) > ubiquitin-ligase E3 activities > RBR-type E3 ligase activities (12)
